Oribacterium_sp._NK2B42_[OrispNK2B42_FD]-draft (thh32/MiMiC2): L-arginine biosynthesis III (via N-acetyl-L-citrulline)
Organism: Oribacterium sp. NK2B42
9 reactions and 8 genes.

1. L-Glutamine amidohydrolase (rxn00189_c0), EC 6.3.5.5, 2.7.2.9
   H2O + L-Glutamine -> NH3 + L-Glutamate  (cytosol)
   Genes: (scaffold00005_30281_33403 or scaffold00005_126183_129398) and scaffold00005_29164_30261

2. Acetyl-CoA:L-glutamate N-acetyltransferase (rxn00192_c0), EC 2.3.1.1
   L-Glutamate + Acetyl-CoA -> H+ + CoA + N-Acetyl-L-glutamate  (cytosol)
   Genes: scaffold00014_62229_61123

3. ATP:N-acetyl-L-glutamate 5-phosphotransferase (rxn01917_c0), EC 2.7.2.8
   ATP + N-Acetyl-L-glutamate <-> ADP + n-acetylglutamyl-phosphate  (cytosol)
   Genes: scaffold00014_61088_60246

4. N-acetyl-L-glutamate-5-semialdehyde:NADP+ 5-oxidoreductase (phosphrylating) (rxn02465_c0), EC 1.2.1.38
   Phosphate + NADP + 2-Acetamido-5-oxopentanoate <-> H+ + NADPH + n-acetylglutamyl-phosphate  (cytosol)

5. N2-Acetyl-L-ornithine:2-oxoglutarate aminotransferase (rxn01637_c0), EC 2.6.1.11, 2.6.1.69
   2-Oxoglutarate + N-Acetylornithine <-> L-Glutamate + 2-Acetamido-5-oxopentanoate  (cytosol)
   Genes: scaffold00014_60138_58972

6. hydrogen-carbonate:L-glutamine amido-ligase (ADP-forming, carbamate-phosphorylating) (rxn00414_c0), EC 6.3.5.5, 2.7.2.9
   H2O + 2 ATP + L-Glutamine + H2CO3 -> Phosphate + 2 H+ + 2 ADP + L-Glutamate + Carbamoylphosphate  (cytosol)
   Genes: (scaffold00005_30281_33403 or scaffold00005_126183_129398) and scaffold00005_29164_30261

7. L-Citrulline:L-aspartate ligase (AMP-forming) (rxn01434_c0), EC 6.3.4.5
   ATP + L-Aspartate + Citrulline -> PPi + 2 H+ + AMP + L-Argininosuccinate  (cytosol)
   Genes: scaffold00014_63809_62646

8. 2-(Nomega-L-arginino)succinate arginine-lyase (fumarate-forming) (rxn00802_c0), EC 4.3.2.1
   L-Argininosuccinate <-> Fumarate + L-Arginine  (cytosol)
   Genes: scaffold00014_65473_64319

9. rxn07456 (rxn07456_c0), EC 6.3.5.5, 2.7.2.9
   NH3 + 2 ATP + H2CO3 -> Phosphate + 2 H+ + 2 ADP + Carbamoylphosphate  (cytosol)
   Genes: (scaffold00005_30281_33403 or scaffold00005_126183_129398) and scaffold00005_29164_30261